A KEGG organism pathway
Organism: Lentzea guizhouensis (Prokaryotes > Bacteria > Actinomycetota > Lentzea)
The steps and any description are KEGG's general ones. This genome's genes are matched to them by orthology.

Reaction sequence 1 (genes listed for only part of it)
1) L-Glutamate => 4-Aminobutanoate. Reaction R00261. No gene is listed for this step.
2) 4-Aminobutanoate <=> Succinate semialdehyde. 4-Aminobutanoate + 2-Oxoglutarate <=> Succinate semialdehyde + L-Glutamate (R01648, EC 2.6.1.19). Catalysed by 4-aminobutyrate aminotransferase: BBK82_27140; 4-aminobutyrate aminotransferase / (S)-3-amino-2-methylpropionate transaminase / 5-aminovalerate transaminase: BBK82_28075.
3) Succinate semialdehyde => Succinate. Succinate semialdehyde + NAD+ + H2O <=> Succinate + NADH + H+ (R00713, EC 1.2.1.16). Catalysed by succinate-semialdehyde dehydrogenase / glutarate-semialdehyde dehydrogenase: BBK82_32480. Alternatively: Succinate semialdehyde + NADP+ + H2O <=> Succinate + NADPH + H+ (R00714, EC 1.2.1.16, 1.2.1.79). Catalysed by succinate-semialdehyde dehydrogenase / glutarate-semialdehyde dehydrogenase: BBK82_32480.

Further reactions
* L-Glutamate <=> Ammonia + 2-Oxoglutarate. L-Glutamate + NAD+ + H2O <=> 2-Oxoglutarate + Ammonia + NADH + H+ (R00243, EC 1.4.1.2, 1.4.1.3). Catalysed by glutamate dehydrogenase (NAD(P)+): BBK82_23815, BBK82_41070; glutamate dehydrogenase: BBK82_04865.
* L-Glutamate <=> Ammonia + 2-Oxoglutarate. L-Glutamate + NADP+ + H2O <=> 2-Oxoglutarate + Ammonia + NADPH + H+ (R00248, EC 1.4.1.13, 1.4.1.3). Catalysed by glutamate dehydrogenase (NAD(P)+): BBK82_23815, BBK82_41070; glutamate synthase (NADPH) small chain: gltD (BBK82_23400).
* L-Glutamine + 2-Oxoglutarate => L-Glutamate. 2 L-Glutamate + NADP+ <=> L-Glutamine + 2-Oxoglutarate + NADPH + H+ (R00114, EC 1.4.1.13). Catalysed by glutamate synthase (NADPH) small chain: gltD.
* L-Glutamate => L-Glutamine. ATP + L-Glutamate + Ammonia <=> ADP + Orthophosphate + L-Glutamine (R00253, EC 6.3.1.2). Catalysed by glutamine synthetase: BBK82_08525, BBK82_08660, BBK82_22855, BBK82_27010, BBK82_46185.
* L-Glutamine => Ammonia + L-Glutamate. L-Glutamine + H2O <=> L-Glutamate + Ammonia (R00256, EC 3.5.1.2, 6.3.5.5). Catalysed by glutaminase: BBK82_36155; carbamoyl-phosphate synthase large subunit: BBK82_45880; carbamoyl-phosphate synthase small subunit: BBK82_45885; phosphoribosylformylglycinamidine synthase subunit PurQ / glutaminase: BBK82_15900.
* L-Glutamine => Carbamoyl phosphate. 2 ATP + L-Glutamine + HCO3- + H2O <=> 2 ADP + Orthophosphate + L-Glutamate + Carbamoyl phosphate (R00575, EC 6.3.5.5). Catalysed by carbamoyl-phosphate synthase large subunit: BBK82_45880; carbamoyl-phosphate synthase small subunit: BBK82_45885.
* L-Glutamine => D-Glucosamine 6-phosphate. L-Glutamine + D-Fructose 6-phosphate <=> L-Glutamate + D-Glucosamine 6-phosphate (R00768, EC 2.6.1.16). Catalysed by glutamine---fructose-6-phosphate transaminase (isomerizing): BBK82_12050, BBK82_17855.
* L-Glutamine => 5-Phosphoribosylamine. 5-Phosphoribosylamine + Diphosphate + L-Glutamate <=> L-Glutamine + 5-Phospho-alpha-D-ribose 1-diphosphate + H2O (R01072, EC 2.4.2.14). Catalysed by amidophosphoribosyltransferase: BBK82_16010.
* (S)-1-Pyrroline-5-carboxylate <=> L-Glutamate. (S)-1-Pyrroline-5-carboxylate + NAD+ + 2 H2O <=> L-Glutamate + NADH + H+ (R00707, EC 1.2.1.88). Catalysed by 1-pyrroline-5-carboxylate dehydrogenase: BBK82_05395, BBK82_19410.
* (S)-1-Pyrroline-5-carboxylate <=> L-Glutamate. (S)-1-Pyrroline-5-carboxylate + NADP+ + 2 H2O <=> L-Glutamate + NADPH + H+ (R00708, EC 1.2.1.88). Catalysed by 1-pyrroline-5-carboxylate dehydrogenase: BBK82_05395, BBK82_19410.
* Pyruvate => L-Alanine. L-Alanine + NAD+ + H2O <=> Pyruvate + Ammonia + NADH + H+ (R00396, EC 1.4.1.1). Catalysed by alanine dehydrogenase: BBK82_19725, BBK82_24780.
* L-Aspartate <=> Oxaloacetate. L-Aspartate + 2-Oxoglutarate <=> Oxaloacetate + L-Glutamate (R00355, EC 2.6.1.1). Catalysed by aspartate aminotransferase: BBK82_32770.
* L-Aspartate => Oxaloacetate. L-Aspartate + H2O + Oxygen <=> Oxaloacetate + Ammonia + Hydrogen peroxide (R00357, EC 1.4.3.16). Catalysed by L-aspartate oxidase: BBK82_23185.
* L-Asparagine => L-Aspartate. L-Asparagine + H2O <=> L-Aspartate + Ammonia (R00485, EC 3.5.1.1). Catalysed by L-asparaginase: BBK82_06385.
* L-Aspartate <=> L-Asparagine. ATP + L-Aspartate + L-Glutamine + H2O <=> AMP + Diphosphate + L-Asparagine + L-Glutamate (R00578, EC 6.3.5.4). Catalysed by asparagine synthase (glutamine-hydrolysing): BBK82_02300, BBK82_06895, BBK82_31760, BBK82_11290, BBK82_42635.
* L-Aspartate => N6-(1,2-Dicarboxyethyl)-AMP. GTP + IMP + L-Aspartate <=> GDP + Orthophosphate + N6-(1,2-Dicarboxyethyl)-AMP (R01135, EC 6.3.4.4). Catalysed by adenylosuccinate synthase: BBK82_20000, BBK82_15705.
* N6-(1,2-Dicarboxyethyl)-AMP => Fumarate. N6-(1,2-Dicarboxyethyl)-AMP <=> Fumarate + AMP (R01083, EC 4.3.2.2). Catalysed by adenylosuccinate lyase: BBK82_15850.
* L-Aspartate => N-Carbamoyl-L-aspartate. Carbamoyl phosphate + L-Aspartate <=> Orthophosphate + N-Carbamoyl-L-aspartate (R01397, EC 2.1.3.2). Catalysed by aspartate carbamoyltransferase catalytic subunit: BBK82_45900.
* L-Aspartate => N-(L-Arginino)succinate. ATP + L-Citrulline + L-Aspartate <=> AMP + Diphosphate + N-(L-Arginino)succinate (R01954, EC 6.3.4.5). Catalysed by argininosuccinate synthase: BBK82_23940, BBK82_40475.
* N-(L-Arginino)succinate => Fumarate. N-(L-Arginino)succinate <=> Fumarate + L-Arginine (R01086, EC 4.3.2.1). Catalysed by argininosuccinate lyase: BBK82_24625.

Name of this pathway: Alanine, aspartate and glutamate metabolism - Lentzea guizhouensis
KEGG pathway led00250
Class: Metabolism > Amino acid metabolism
